EMBL GEMs Legionella drozanskii LLAP 1 ATCC 700990: Tyrosine, Tryptophan, and Phenylalanine Metabolism
Organism: Legionella drozanskii LLAP 1 ATCC 700990
19 reactions and 21 genes.
The model file names no subsystems; reactions are grouped by the subsystem or pathway that their identifiers have in BiGG, VMH, KEGG or MetaCyc, so a group may be only a fragment of its pathway.

1. 3-deoxy-D-arabino-heptulosonate 7-phosphate synthetase, EC 2.5.1.54
   D-Erythrose 4-phosphate + H2O + Phosphoenolpyruvate -> 2-Dehydro-3-deoxy-D-arabino-heptonate 7-phosphate + Phosphate  (cytosol)
   Genes: WP_058494969.1 or WP_058496645.1

2. 3-dehydroquinate synthase, EC 4.2.3.4
   2-Dehydro-3-deoxy-D-arabino-heptonate 7-phosphate -> 3-Dehydroquinate + Phosphate  (cytosol)
   Genes: WP_058494880.1 or WP_058496275.1

3. 3-dehydroquinate dehydratase, irreversible, EC 4.2.1.10
   3-Dehydroquinate -> 3-Dehydroshikimate + H2O  (cytosol)
   Genes: WP_058496721.1

4. Shikimate dehydrogenase, EC 1.1.1.282
   3-Dehydroshikimate + H+ + NADPH <-> NADP+ + Shikimate  (cytosol)
   Genes: WP_058495889.1

5. Shikimate kinase, EC 2.7.1.71
   ATP + Shikimate -> ADP + H+ + Shikimate 5-phosphate  (cytosol)
   Genes: WP_058494544.1 or WP_058494880.1 or WP_083497950.1

6. 3-phosphoshikimate 1-carboxyvinyltransferase, EC 2.5.1.19
   Phosphoenolpyruvate + Shikimate 5-phosphate <-> 5-O-(1-Carboxyvinyl)-3-phosphoshikimate + Phosphate  (cytosol)
   Genes: WP_058494714.1

7. Chorismate synthase, EC 4.2.3.5
   5-O-(1-Carboxyvinyl)-3-phosphoshikimate -> Chorismate + Phosphate  (cytosol)
   Genes: WP_058496603.1

8. Anthranilate synthase, EC 4.1.3.27
   Chorismate + L-Glutamine -> Anthranilate + L-Glutamate + H+ + Pyruvate  (cytosol)
   Genes: WP_058494809.1 and WP_058496232.1

9. Anthranilate phosphoribosyltransferase, EC 2.4.2.18
   Anthranilate + 5-Phospho-alpha-D-ribose 1-diphosphate -> Diphosphate + N-(5-Phospho-D-ribosyl)anthranilate  (cytosol)
   Genes: WP_058496233.1

10. Phosphoribosylanthranilate isomerase (irreversible), EC 5.3.1.24
   N-(5-Phospho-D-ribosyl)anthranilate -> 1-(2-Carboxyphenylamino)-1-deoxy-D-ribulose 5-phosphate  (cytosol)
   Genes: WP_058494746.1

11. Indole-3-glycerol-phosphate synthase, EC 4.1.1.48
   1-(2-Carboxyphenylamino)-1-deoxy-D-ribulose 5-phosphate + H+ -> C'-(3-Indolyl)-glycerol 3-phosphate + CO2 + H2O  (cytosol)
   Genes: WP_058496234.1

12. Tryptophan synthase (indoleglycerol phosphate), EC 4.2.1.20
   C'-(3-Indolyl)-glycerol 3-phosphate + L-Serine -> Glyceraldehyde 3-phosphate + H2O + L-Tryptophan  (cytosol)
   Genes: WP_058494744.1 and WP_058494745.1

13. Tryptophan synthase (indoleglycerol phosphate), EC 4.2.1.20
   C'-(3-Indolyl)-glycerol 3-phosphate -> Glyceraldehyde 3-phosphate + Indole  (cytosol)
   Genes: WP_058494744.1

14. Tryptophan synthase (indole), EC 4.2.1.20
   Indole + L-Serine -> H2O + L-Tryptophan  (cytosol)
   Genes: WP_058494745.1

15. Phenylalanine transaminase, EC 2.6.1.9
   2-Oxoglutarate + L-Phenylalanine <-> L-Glutamate + Phenylpyruvate  (cytosol)
   Genes: WP_058494928.1 or WP_058495722.1 or WP_058496040.1

16. Tyrosine transaminase, EC 2.6.1.1, 2.6.1.5, 2.6.1.57
   2-Oxoglutarate + L-Tyrosine <-> 3-(4-Hydroxyphenyl)pyruvate + L-Glutamate  (cytosol)
   Genes: WP_058495722.1 or WP_058496040.1

17. Chorismate mutase, EC 5.4.99.5
   Chorismate -> Prephenate  (cytosol)
   Genes: WP_058496444.1

18. Prephenate dehydrogenase, EC 1.3.1.12
   NAD+ + Prephenate -> 3-(4-Hydroxyphenyl)pyruvate + CO2 + NADH  (cytosol)
   Genes: WP_058494714.1

19. Prephenate dehydratase, EC 4.2.1.91
   H+ + Prephenate -> CO2 + H2O + Phenylpyruvate  (cytosol)
   Genes: WP_058496444.1

Genes: WP_058496233.1, WP_058494809.1, WP_058496232.1, WP_058496444.1, WP_058496603.1, WP_058494969.1, WP_058496645.1, WP_058494880.1, WP_058496275.1, WP_058496721.1, WP_058496234.1, WP_058494928.1, WP_058495722.1, WP_058496040.1, WP_058494714.1, WP_058494746.1, WP_058495889.1, WP_058494544.1, WP_083497950.1, WP_058494744.1, WP_058494745.1